One subsystem of EMBL GEMs Marinitoga hydrogenitolerans DSM 16785, a genome-scale metabolic model of Marinitoga hydrogenitolerans DSM 16785: 6 reactions.
The model file names no subsystems; reactions are grouped by the subsystem or pathway that their identifiers have in BiGG, VMH, KEGG or MetaCyc, so a group may be only a fragment of its pathway.

1. 3 Hydroxyacyl ACPCoA Transacylase
   (R)-3-Hydroxydecanoyl-[acyl-carrier protein] + CoA ⇌ Acyl carrier protein + (R)-Hydroxydecanoyl-CoA  (cytosol)

2. 3 Hydroxyacyl ACPCoA Transacylase
   (R)-3-Hydroxyhexanoyl-[acyl-carrier protein] + CoA ⇌ Acyl carrier protein + (R)-Hydroxyhexanoyl-CoA  (cytosol)

3. 3 Hydroxyacyl ACPCoA Transacylase
   (R)-3-Hydroxyoctanoyl-[acyl-carrier protein] + CoA ⇌ Acyl carrier protein + (R)-Hydroxyoctanoyl-CoA  (cytosol)

4. 3R  3 Hydroxyacyl CoANADP oxidoreductase, EC 1.1.1.36
   3-Oxooctanoyl-CoA + H+ + NADPH ⇌ NADP+ + (R)-Hydroxyoctanoyl-CoA  (cytosol)

5. 3R  3 Hydroxyacyl CoANADP oxidoreductase, EC 1.1.1.36
   3-Oxohexanoyl-CoA + H+ + NADPH ⇌ NADP+ + (R)-Hydroxyhexanoyl-CoA  (cytosol)

6. 3R  3 Hydroxyacyl CoANADP oxidoreductase, EC 1.1.1.36
   3-Oxodecanoyl-CoA + H+ + NADPH ⇌ NADP+ + (R)-Hydroxydecanoyl-CoA  (cytosol)

Subsystem: PHAs Metabolism